Pathway: Breast cancer - Pongo pygmaeus (Bornean orangutan)
KEGG pathway ppyg05224
Organism: Pongo pygmaeus (Bornean orangutan) (Eukaryotes > Animals > Mammals > Primates)
Derived from the reference map by orthology, which does not show that the pathway is active here.
Class: Human Diseases > Cancer: specific types

Interactions and regulation (reference wiring, genes placed by orthology):
Estradiol-17beta binds the complex of NCOA1/NCOA3 + FOS/JUN/SP1 + ESR1/ESR2.
ESR1/ESR2 induces expression of CCND1 and MYC.
Estradiol-17beta binds ESR1/ESR2.
Progesterone binds PGR.
Estradiol-17beta binds the complex of NCOA1/NCOA3 + ESR1/ESR2.
Progesterone binds the complex of PGR + NCOA1/NCOA3.
FGF1 group (FGF1, FGF2, FGF8, FGF3, FGF4, FGF6, FGF9, FGF7, FGF16, FGF22, FGF5, FGF18, FGF10, FGF17, FGF20, FGF19, FGF21, FGF23) activates FGFR1.
FGFR1 activates SHC1 group (SHC1, SHC2, SHC3, SHC4) and PIK3CD group (PIK3CD, PIK3CB, PIK3CA, PIK3R2, PIK3R1, PIK3R3).
SHC1 group activates GRB2.
GRB2 activates SOS2/SOS1.
SOS2/SOS1 activates HRAS/KRAS/NRAS.
HRAS/KRAS/NRAS activates ARAF/BRAF/RAF1.
ARAF/BRAF/RAF1 activates MAP2K1/MAP2K2 by phosphorylation.
MAP2K1/MAP2K2 activates MAPK3/MAPK1 by phosphorylation.
PIK3CD group activates Phosphatidylinositol-3,4,5-trisphosphate.
Phosphatidylinositol-3,4,5-trisphosphate activates AKT1/AKT2/AKT3.
AKT1/AKT2/AKT3 indirectly activates MTOR.
MTOR activates RPS6KB2 group (RPS6KB2, RPS6KB1, 129016554 [RPS6KB], 129016567 [RPS6KB], 129016569 [RPS6KB], 129016996 [RPS6KB], 129017014 [RPS6KB]).
ERBB2 activates SHC1 group and PIK3CD group.
PTEN/129043978 [PTEN] inhibits Phosphatidylinositol-3,4,5-trisphosphate by dephosphorylation.
PGR induces expression of WNT1/WNT4 and TNFSF11.
IGF1 activates IGF1R.
IGF1R activates SHC1 group and PIK3CD group.
EGF activates EGFR.
EGFR activates SHC1 group and PIK3CD group.
TP53 has lost its interaction with CDKN1A, GADD45A/GADD45B/GADD45G, BAX, BAK1/129011548 [BAK], DDB2 and POLK.
The complex of CDK4/CDK6 + CCND1 phosphorylates RB1.
RB1 dissociates from E2F1/E2F2/E2F3.
JAG1/JAG2 activates NOTCH1 group (NOTCH1, NOTCH2, NOTCH3, NOTCH4).
NOTCH1 group induces expression of ERBB2, HES1/HES5, HEY2/HEYL/HEY1 and FLT4.
HES1/HES5 induces expression of CCND1, CDKN1A, MYC, NFKB2 and ERBB2.
HEY2/HEYL/HEY1 induces expression of CCND1, CDKN1A, MYC, NFKB2 and ERBB2.
KIT activates SHC1 group and PIK3CD group.
DLL4/DLL3/DLL1 activates NOTCH1 group.
WNT2B group (WNT2B, WNT2, WNT4, WNT5B, WNT5A, WNT6, WNT7B, WNT7A, WNT9B, WNT9A, WNT10B, WNT10A, WNT11, WNT16, WNT1) activates the complex of LRP5/LRP6 + FZD7 group (FZD7, FZD1, FZD2, FZD3, FZD4, FZD8, FZD5, FZD6, FZD10, FZD9).
FZD7 group activates DVL1/DVL2/DVL3.
DVL1/DVL2/DVL3 inhibits GSK3B.
GSK3B inhibits CTNNB1 by phosphorylation.
GSK3B binds AXIN1/AXIN2.
AXIN1/AXIN2 binds APC2/APC.
CTNNB1 binds CSNK1A1L/CSNK1A1.
CTNNB1 activates TCF7 group (TCF7, TCF7L1, TCF7L2, LEF1).
TCF7 group induces expression of MYC and CCND1.
FRAT2 binds DVL1/DVL2/DVL3.

Genes:
WNT2B (129021014): wingless-type MMTV integration site family, member 2 [K00182]
WNT2 (129040729): wingless-type MMTV integration site family, member 2 [K00182]
WNT4 (129016345): wingless-type MMTV integration site family, member 4 [K00408]
WNT5B (129009539): wingless-type MMTV integration site family, member 5 [K00444]
WNT5A (129033921): wingless-type MMTV integration site family, member 5 [K00444]
WNT6 (129031815): wingless-type MMTV integration site family, member 6 [K00445]
WNT7B (129023595): wingless-type MMTV integration site family, member 7 [K00572]
WNT7A (129033553): wingless-type MMTV integration site family, member 7 [K00572]
PIK3CD (129008277): (RefSeq) phosphatidylinositol 4,5-bisphosphate 3-kinase catalytic subunit delta isoform isoform X1 [K00922; EC 2.7.1.153]
PIK3CB (129033450): (RefSeq) phosphatidylinositol 4,5-bisphosphate 3-kinase catalytic subunit beta isoform isoform X1 [K00922; EC 2.7.1.153]
PIK3CA (129034089): (RefSeq) phosphatidylinositol 4,5-bisphosphate 3-kinase catalytic subunit alpha isoform [K00922; EC 2.7.1.153]
WNT9B (129017910): wingless-type MMTV integration site family, member 9 [K01064]
WNT9A (129021683): wingless-type MMTV integration site family, member 9 [K01064]
PTEN (129006207): (RefSeq) phosphatidylinositol 3,4,5-trisphosphate 3-phosphatase and dual-specificity protein phosphatase PTEN isoform X1 [K01110; EC 3.1.3.16, 3.1.3.48, 3.1.3.67]
129043978: LOW QUALITY PROTEIN: phosphatidylinositol 3,4,5-trisphosphate 3-phosphatase and dual-specificity protein phosphatase PTEN-like [K01110; EC 3.1.3.16, 3.1.3.48, 3.1.3.67]
WNT10B (129009392): wingless-type MMTV integration site family, member 10 [K01357]
WNT10A (129031816): wingless-type MMTV integration site family, member 10 [K01357]
WNT11 (129008081): wingless-type MMTV integration site family, member 11 [K01384]
WNT16 (129041298): wingless-type MMTV integration site family, member 16 [K01558]
APC2 (129020685): (RefSeq) adenomatous polyposis coli protein 2 isoform X3 [K02085]
APC (129036974): (RefSeq) adenomatous polyposis coli protein isoform X1 [K02085]
CDK4 (129009437): (RefSeq) cyclin-dependent kinase 4 [K02089; EC 2.7.11.22]
CDK6 (129040040): (RefSeq) cyclin-dependent kinase 6 [K02091; EC 2.7.11.22]
CTNNB1 (129033619): catenin beta 1 [K02105]
AXIN1 (129015517): (RefSeq) axin-1 isoform X1 [K02157]
BAX (129020237): (RefSeq) apoptosis regulator BAX isoform X2 [K02159]
FZD2 (129018191): frizzled 2 [K02235]
FZD3 (129042731): frizzled 3 [K02329]
DVL1 (129010803): segment polarity protein dishevelled [K02353]
DVL2 (129017471): segment polarity protein dishevelled [K02353]
DVL3 (129033544): segment polarity protein dishevelled [K02353]
FZD4 (129007301): frizzled 4 [K02354]
FZD8 (129006053): frizzled 5/8 [K02375]
FZD5 (129031952): frizzled 5/8 [K02375]
FZD6 (129042367): frizzled 6 [K02376]
FZD7 (129032101): frizzled 1/7 [K02432]
FZD1 (129041171): frizzled 1/7 [K02432]
NOTCH1 (129044107): Notch 1 [K02599]
TCF7 (129036888): transcription factor 7 [K02620]
PIK3R2 (129020276): phosphoinositide-3-kinase regulatory subunit alpha/beta/delta [K02649]
PIK3R1 (129036613): phosphoinositide-3-kinase regulatory subunit alpha/beta/delta [K02649]
PIK3R3 (129037454): phosphoinositide-3-kinase regulatory subunit alpha/beta/delta [K02649]
HRAS (129007179): GTPase HRas [K02833]
FZD10 (129010800): frizzled 9/10 [K02842]
FZD9 (129040026): frizzled 9/10 [K02842]
LRP5 (129007894): low density lipoprotein receptor-related protein 5/6 [K03068]
LRP6 (129010035): low density lipoprotein receptor-related protein 5/6 [K03068]
GSK3B (129033779): (RefSeq) glycogen synthase kinase-3 beta isoform X1 [K03083; EC 2.7.11.26]
FRAT2 (129006111): frequently rearranged in advanced T-cell lymphomas 2 [K03096]
SOS2 (129012193): son of sevenless [K03099]
SOS1 (129030297): son of sevenless [K03099]
WNT1 (129009393): wingless-type MMTV integration site family, member 1 [K03209]
POLK (129036877): DNA polymerase kappa isoform X1 [K03511; EC 2.7.7.7]
EGF (129035589): (RefSeq) pro-epidermal growth factor isoform X1 [K04357]
FGF8 (129006339): (RefSeq) fibroblast growth factor 8 isoform X1 [K04358]
FGF3 (129008458): (RefSeq) fibroblast growth factor 3 [K04358]
FGF4 (129008459): (RefSeq) fibroblast growth factor 4 [K04358]
FGF6 (129009967): (RefSeq) fibroblast growth factor 6 [K04358]
FGF9 (129011843): (RefSeq) fibroblast growth factor 9 [K04358]
FGF7 (129014150): (RefSeq) fibroblast growth factor 7 [K04358]
FGF16 (129025019): (RefSeq) fibroblast growth factor 16 [K04358]
FGF22 (129026094): (RefSeq) fibroblast growth factor 22 isoform X1 [K04358]
FGF5 (129035134): (RefSeq) fibroblast growth factor 5 isoform X1 [K04358]
FGF18 (129036948): (RefSeq) fibroblast growth factor 18 [K04358]
FGF10 (129037469): (RefSeq) fibroblast growth factor 10 [K04358]
FGF17 (129042277): (RefSeq) fibroblast growth factor 17 isoform X1 [K04358]
FGF20 (129042828): (RefSeq) fibroblast growth factor 20 [K04358]
EGFR (129040324): (RefSeq) epidermal growth factor receptor isoform X1 [K04361; EC 2.7.10.1]
FGFR1 (129042504): (RefSeq) fibroblast growth factor receptor 1 isoform X1 [K04362; EC 2.7.10.1]
GRB2 (129016725): growth factor receptor-bound protein 2 [K04364]
BRAF (129041333): (RefSeq) serine/threonine-protein kinase B-raf isoform X4 [K04365; EC 2.7.11.1]
RAF1 (129032695): (RefSeq) RAF proto-oncogene serine/threonine-protein kinase isoform X1 [K04366; EC 2.7.11.1]
MAP2K1 (129014430): (RefSeq) dual specificity mitogen-activated protein kinase kinase 1 [K04368; EC 2.7.12.2]
MAP2K2 (129020439): (RefSeq) dual specificity mitogen-activated protein kinase kinase 2 [K04369; EC 2.7.12.2]
MAPK3 (129015849): (RefSeq) mitogen-activated protein kinase 3 [K04371; EC 2.7.11.24]
MAPK1 (129022833): (RefSeq) mitogen-activated protein kinase 1 [K04371; EC 2.7.11.24]
MYC (129042796): Myc proto-oncogene protein [K04377]
FOS (129012966): proto-oncogene protein c-fos [K04379]
AXIN2 (129016667): axin 2 [K04385]
GADD45A (129015009): growth arrest and DNA-damage-inducible protein [K04402]
GADD45B (129020730): growth arrest and DNA-damage-inducible protein [K04402]
GADD45G (129044522): growth arrest and DNA-damage-inducible protein [K04402]
JUN (129036837): transcription factor AP-1 [K04448]
TP53 (129017148): (RefSeq) cellular tumor antigen P53 [K04451]
AKT1 (129012311): (RefSeq) RAC-alpha serine/threonine-protein kinase isoform X1 [K04456; EC 2.7.11.1]
AKT2 (129019700): (RefSeq) RAC-beta serine/threonine-protein kinase isoform X1 [K04456; EC 2.7.11.1]
AKT3 (129043915): (RefSeq) RAC-gamma serine/threonine-protein kinase isoform X1 [K04456; EC 2.7.11.1]
NFKB2 (129006748): nuclear factor of kappa light polypeptide gene enhancer in B-cells 2 [K04469]
TCF7L1 (129030261): transcription factor 7-like 1 [K04490]
TCF7L2 (129045299): transcription factor 7-like 2 [K04491]
LEF1 (129035173): lymphoid enhancer-binding factor 1 [K04492]
CCND1 (129008462): G1/S-specific cyclin-D1 [K04503]
SP1 (129009680): transcription factor Sp1 [K04684]
RPS6KB2 (129007480): (RefSeq) ribosomal protein S6 kinase beta-2 isoform X2 [K04688; EC 2.7.11.1]
129016554: ribosomal protein S6 kinase beta-1-like isoform X1 [K04688; EC 2.7.11.1]
129016567: ribosomal protein S6 kinase beta-1-like isoform X1 [K04688; EC 2.7.11.1]
129016569: ribosomal protein S6 kinase beta-1-like isoform X1 [K04688; EC 2.7.11.1]
129016996: ribosomal protein S6 kinase beta-1-like [K04688; EC 2.7.11.1]
129017014: ribosomal protein S6 kinase beta-1-like isoform X2 [K04688; EC 2.7.11.1]
RPS6KB1 (129017077): (RefSeq) ribosomal protein S6 kinase beta-1 isoform X1 [K04688; EC 2.7.11.1]
ERBB2 (129017124): (RefSeq) receptor tyrosine-protein kinase ErbB-2 isoform X1 [K05083; EC 2.7.10.1]
IGF1R (129013948): (RefSeq) insulin-like growth factor 1 receptor isoform X1 [K05087; EC 2.7.10.1]
KIT (129035431): (RefSeq) mast/stem cell growth factor receptor Kit isoform X1 [K05091; EC 2.7.10.1]
FLT4 (129036063): (RefSeq) vascular endothelial growth factor receptor 3 isoform X1 [K05097; EC 2.7.10.1]
IGF1 (129010938): (RefSeq) insulin-like growth factor I isoform X1 [K05459]
TNFSF11 (129011568): (RefSeq) tumor necrosis factor ligand superfamily member 11 isoform X1 [K05473]
DLL4 (129013704): delta [K06051]
DLL3 (129019664): delta [K06051]
DLL1 (129037925): delta [K06051]
JAG1 (129021801): jagged-1 [K06052]
HES1 (129033892): transcription factor HES-1 [K06054]
HES5 (129010049): hairy and enhancer of split 5 [K06055]
SHC1 (129018416): SHC-transforming protein 1 [K06279]
RB1 (129011272): (RefSeq) retinoblastoma-associated protein isoform X1 [K06618]
E2F3 (129038721): transcription factor E2F3 [K06620]
CDKN1A (129038566): cyclin-dependent kinase inhibitor 1A [K06625]
MTOR (129008000): (RefSeq) serine/threonine-protein kinase mTOR [K07203; EC 2.7.11.1]
KRAS (129009714): GTPase KRas [K07827]
NRAS (129019833): GTPase NRas [K07828]
ESR1 (129038137): estrogen receptor alpha [K08550]
ESR2 (129013311): estrogen receptor beta [K08551]
PGR (129007695): progesterone receptor [K08556]
BRCA2 (129011651): breast cancer type 2 susceptibility protein isoform X1 [K08775]
ARAF (129024440): (RefSeq) serine/threonine-protein kinase A-Raf isoform X2 [K08845; EC 2.7.11.1]
CSNK1A1L (129011470): (RefSeq) casein kinase I [K08957; EC 2.7.11.1]
CSNK1A1 (129036124): (RefSeq) casein kinase I isoform X2 [K08957; EC 2.7.11.1]
HEY2 (129038903): hairy and enhancer of split related with YRPW motif [K09091]
HEYL (129039792): hairy and enhancer of split related with YRPW motif [K09091]
HEY1 (129043004): hairy and enhancer of split related with YRPW motif [K09091]
NCOA1 (129025443): (RefSeq) nuclear receptor coactivator 1 isoform X1 [K09101; EC 2.3.1.48]
E2F2 (129043819): transcription factor E2F2 [K09389]
DDB2 (129008019): (RefSeq) DNA damage-binding protein 2 isoform X1 [K10140]
BRCA1 (129017314): breast cancer type 1 susceptibility protein homolog isoform X1 [K10605; EC 2.3.2.27]
NCOA3 (129021337): (RefSeq) nuclear receptor coactivator 3 isoform X1 [K11256; EC 2.3.1.48]
129011548: bcl-2 homologous antagonist/killer-like [K14021]
BAK1 (129037905): (RefSeq) bcl-2 homologous antagonist/killer isoform X1 [K14021]
SHC2 (129026077): SHC-transforming protein 2 [K17447]
SHC3 (129044343): SHC-transforming protein 3 [K17448]
SHC4 (129014141): SHC-transforming protein 4 [K17449]
E2F1 (129021690): transcription factor E2F1 [K17454]
FGF1 (129036937): (RefSeq) fibroblast growth factor 1 isoform X1 [K18496]
FGF2 (129035002): (RefSeq) fibroblast growth factor 2 [K18497]
NOTCH2 (129015823): Notch 2 [K20994]
NOTCH3 (129020654): Notch 3 [K20995]
NOTCH4 (129039446): Notch 4 [K20996]
JAG2 (129012713): jagged-2 [K21635]
FGF23 (129010205): (RefSeq) fibroblast growth factor 23 [K22428]
FGF21 (129019792): (RefSeq) fibroblast growth factor 21 [K22429]
FGF19 (129008461): (RefSeq) fibroblast growth factor 19 [K22603]
